Organism: Tistlia consotensis USBA 355. Proteins placed by automatic annotation (unreviewed entries).

Sub-pathway: malonyl-CoA from acetyl-CoA
Step 1 of 1: biotin carboxylase (EC 6.3.4.14). Genes: SAMN05428998_12721 (A0A1Y6CIW6)
  N(6)-biotinyl-L-lysyl-[protein] + hydrogencarbonate + ATP = N(6)-carboxybiotinyl-L-lysyl-[protein] + ADP + phosphate + H(+) [RHEA:13501]
Step 1 of 1: acetyl-CoA carboxytransferase (EC 2.1.3.15). Genes: accD (SAMN05428998_101659, A0A1Y6BCV2), accA (SAMN05428998_111133, A0A1Y6BZL3)
  N(6)-carboxybiotinyl-L-lysyl-[protein] + acetyl-CoA = N(6)-biotinyl-L-lysyl-[protein] + malonyl-CoA [RHEA:54728]

Pathway: malonyl-CoA biosynthesis (lipid metabolism) in Tistlia consotensis USBA 355.
